Tyrosine metabolism in Intestinimonas butyriciproducens SRB 521 5 I
Subsystem of AGORA2 Intestinimonas butyriciproducens SRB 521 5 I, a genome-scale metabolic model of Intestinimonas butyriciproducens SRB 521 5 I, version 2.01. It holds 3 reactions and 7 genes.
Reactions are grouped by the subsystem they have in other AGORA2 strains.

1. Arogenate dehydrogenase (NAD+), EC 1.3.1.43
   L-Arogenate + NAD+ ⇌ CO2 + NADH + L-tyrosine  (cytoplasm)
   Genes: Intestinimonas_butyriciproducens_SRB_521_5_I__.RAST.CDS.2678

2. Arogenate dehydrogenase (NADP+), EC 1.3.1.78
   L-Arogenate + NADP+ ⇌ CO2 + NADPH + L-tyrosine  (cytoplasm)
   Genes: Intestinimonas_butyriciproducens_SRB_521_5_I__.RAST.CDS.2678

3. Tyrosine Transaminase, EC 2.6.1.1, 2.6.1.5, 2.6.1.57, 2.6.1.9
   2-Oxoglutarate + L-tyrosine ⇌ 3-(4-hydroxyphenyl)pyruvate + L-glutamate  (cytoplasm)
   Genes: Intestinimonas_butyriciproducens_SRB_521_5_I__.RAST.CDS.1467 or Intestinimonas_butyriciproducens_SRB_521_5_I__.RAST.CDS.2590 or Intestinimonas_butyriciproducens_SRB_521_5_I__.RAST.CDS.2376 or Intestinimonas_butyriciproducens_SRB_521_5_I__.RAST.CDS.3053 or Intestinimonas_butyriciproducens_SRB_521_5_I__.RAST.CDS.2342 or Intestinimonas_butyriciproducens_SRB_521_5_I__.RAST.CDS.2590 or (Intestinimonas_butyriciproducens_SRB_521_5_I__.RAST.CDS.1907 and unknown gene)